Organism: Marchantia polymorpha
Source: MapMan bin assignment (PLAZA 5.0)

Genes assigned to this bin (1):
- Mapoly0011s0153

MapMan bin: Solute transport > channels > magnesium cation transporter (MMgT)
Identifier: 24.3.13
Parent bin: Solute transport > channels
